L-threonine biosynthesis in Cylindrobasidium torrendii FP15055 ss-10

Class: Amino-acid biosynthesis. Proteins placed by automatic annotation (unreviewed entries).

Sub-pathway: L-threonine from L-aspartate
Step 2 of 5: aspartate-semialdehyde dehydrogenase (EC 1.2.1.11). Genes: CYLTODRAFT_374402 (A0A0D7BE12)
  L-aspartate 4-semialdehyde + phosphate + NADP(+) = 4-phospho-L-aspartate + NADPH + H(+) [RHEA:24284]
Step 3 of 5: homoserine dehydrogenase (EC 1.1.1.3). Genes: CYLTODRAFT_400254 (A0A0D7B7M4)
  L-homoserine + NADP(+) = L-aspartate 4-semialdehyde + NADPH + H(+) [RHEA:15761]
Step 4 of 5: homoserine kinase (EC 2.7.1.39). Genes: CYLTODRAFT_378446 (A0A0D7B651)
  L-homoserine + ATP = O-phospho-L-homoserine + ADP + H(+) [RHEA:13985]

Not placed at a step:
Other members. Genes: CYLTODRAFT_490588 (A0A0D7BA85)
